MapMan bin: Protein homeostasis > protein quality control > smallHsp holdase chaperone activities > class-PX protein
Species: Zoysia japonica ssp. nagirizaki
Database: MapMan bin assignment (PLAZA 5.0)
Identifier: 19.1.8.10
Parent bin: Protein homeostasis > protein quality control > smallHsp holdase chaperone activities

Genes assigned to this bin (1):
- Zjn_sc00131.1.g00360.1.sm.mk
